RNA processing > organelle machinery > pre-mRNA splicing > mitochondrial RNA splicing > group-II intron splicing > splicing factor (WTF9)
Panicum hallii, MapMan bin assignment (PLAZA 5.0)

Identifier: 16.11.4.2.1.7
Parent bin: RNA processing > organelle machinery > pre-mRNA splicing > mitochondrial RNA splicing > group-II intron splicing

Genes assigned to this bin (1):
- Pahal.9G060100
